L-threonine biosynthesis in Brevibacillus borstelensis AK1

Class: Amino-acid biosynthesis. Proteins placed by automatic annotation (unreviewed entries).

Sub-pathway: L-threonine from L-aspartate
Step 1 of 5: aspartate kinase (EC 2.7.2.4). Genes: I532_09027 (M8D9G1), I532_14578 (M8DF82), I532_00955 (M8E4D9)
  L-aspartate + ATP = 4-phospho-L-aspartate + ADP [RHEA:23776]
Step 2 of 5: aspartate-semialdehyde dehydrogenase (EC 1.2.1.11). Genes: asd (I532_00960, M8DKZ7)
  L-aspartate 4-semialdehyde + phosphate + NADP(+) = 4-phospho-L-aspartate + NADPH + H(+) [RHEA:24284]
Step 3 of 5: homoserine dehydrogenase (EC 1.1.1.3). Genes: I532_20046 (M8DBZ8), I532_08382 (M8DH53), I532_02435 (M8EG26)
  L-homoserine + NADP(+) = L-aspartate 4-semialdehyde + NADPH + H(+) [RHEA:15761]
Step 4 of 5: homoserine kinase (EC 2.7.1.39). Genes: thrB (I532_08372, M8EBA8)
  L-homoserine + ATP = O-phospho-L-homoserine + ADP + H(+) [RHEA:13985]
Step 5 of 5: threonine synthase (EC 4.2.3.1). Genes: I532_15241 (M8D613), I532_08377 (M8E0F9)
  O-phospho-L-homoserine + H2O = L-threonine + phosphate [RHEA:10840]
